AGORA2 Paeniclostridium sordellii R15892: Vitamin B12 metabolism
Organism: Paeniclostridium sordellii R15892
23 reactions and 12 genes.
Reactions are grouped by the subsystem they have in other AGORA2 strains.

1. adenosylcobyric acid synthase (glutamine-hydrolysing) (ADCYRS), EC 6.3.5.10
   Adenosyl cobyrinate diamide + 4 ATP + 4 L-glutamine + 4 H2O -> adenosyl-cobyric acid + 4 ADP + 4 L-glutamate + 4 H+ + 4 phosphate  (cytoplasm)
   Genes: Paeniclostridium_sordellii_R15892__.RAST.CDS.1946

2. adenosylcobinamide-phosphate synthase (ADCPS1), EC 6.3.1.10
   adenosyl-cobyric acid + 1-Aminopropan-2-ol + ATP -> Adenosyl cobinamide + ADP + H+ + phosphate  (cytoplasm)
   Genes: Paeniclostridium_sordellii_R15892__.RAST.CDS.1944

3. Adenosyl cobinamide kinase (ADOCBIK), EC 2.7.1.156
   Adenosyl cobinamide + ATP -> Adenosyl cobinamide phosphate + ADP + H+  (cytoplasm)
   Genes: Paeniclostridium_sordellii_R15892__.RAST.CDS.1949

4. Adenosyl cobinamide phosphate guanyltransferase (ACBIPGT), EC 2.7.1.156
   Adenosyl cobinamide phosphate + GTP + H+ -> Adenosine-GDP-cobinamide + Diphosphate  (cytoplasm)
   Genes: Paeniclostridium_sordellii_R15892__.RAST.CDS.1949

5. Adenosylcobalamin 5-phosphate synthase (ADOCBLS), EC 3.1.3.73
   Adenosine-GDP-cobinamide + N1-(alpha-D-ribosyl)-5,6-dimethylbenzimidazole -> Adenosylcobalamin + GMP + H+  (cytoplasm)
   Genes: Paeniclostridium_sordellii_R15892__.RAST.CDS.1948

6. Adenosyl cobinamide kinase (GTP) (ADOCBIK2), EC 2.7.1.156
   Adenosyl cobinamide + GTP -> Adenosyl cobinamide phosphate + GDP + H+  (cytoplasm)
   Genes: Paeniclostridium_sordellii_R15892__.RAST.CDS.1949

7. Cobinamide adenyltransferase (CBIAT), EC 2.5.1.17
   ATP + Cobinamide + H+ <-> Adenosyl cobinamide + triphosphate(5-)  (cytoplasm)

8. adenosylcobinamide-phosphate synthase (ADCPS2), EC 6.3.1.10
   adenosyl-cobyric acid + D-1-Aminopropan-2-ol O-phosphate + ATP -> Adenosyl cobinamide phosphate + ADP + H+ + phosphate  (cytoplasm)
   Genes: Paeniclostridium_sordellii_R15892__.RAST.CDS.1944

9. precorrin-8X methylmutase (CPC8MM), EC 5.4.1.2
   cobalt-precorrin 8 <-> Cobyrinate  (cytoplasm)
   Genes: Paeniclostridium_sordellii_R15892__.RAST.CDS.1941

10. Oxygen Independent coproporphyrinogen-III oxidase (CPPPGO2), EC 1.3.99.22
   2 S-Adenosyl-L-methionine + Coproporphyrinogen III -> 2 CO2 + 2 5-Deoxyadenosine + 2 L-methionine + Protoporphyrinogen IX  (cytoplasm)

11. precorrin-3B C17-methyltransferase (PC17M), EC 2.1.1.131
   S-Adenosyl-L-methionine + Precorrin 3B -> S-Adenosyl-L-homocysteine + 3 H+ + Precorrin 4  (cytoplasm)
   Genes: Paeniclostridium_sordellii_R15892__.RAST.CDS.1935

12. S adenosyl L methionine precorrin 1 C methyltransferase (P1CM)
   S-Adenosyl-L-methionine + Precorrin 1 <-> S-Adenosyl-L-homocysteine + dihydrosirohydrochlorin  (cytoplasm)
   Genes: Paeniclostridium_sordellii_R15892__.RAST.CDS.1929

13. S adenosyl L methionine uroporphyrinogen III C methyltransferase (UPP3MT3)
   S-Adenosyl-L-methionine + Uroporphyrinogen III <-> S-Adenosyl-L-homocysteine + H+ + Precorrin 1  (cytoplasm)
   Genes: Paeniclostridium_sordellii_R15892__.RAST.CDS.1929

14. precorrin-2 C20-methyltransferase (PC20M), EC 2.1.1.130
   S-Adenosyl-L-methionine + dihydrosirohydrochlorin -> S-Adenosyl-L-homocysteine + H+ + Precorrin 3 A  (cytoplasm)
   Genes: Paeniclostridium_sordellii_R15892__.RAST.CDS.1932

15. precorrin-4 C11-methyltransferase (PC11M), EC 2.1.1.133
   S-Adenosyl-L-methionine + Precorrin 4 -> S-Adenosyl-L-homocysteine + H+ + Precorrin 5  (cytoplasm)
   Genes: Paeniclostridium_sordellii_R15892__.RAST.CDS.1937

16. precorrin-8X methylmutase (PC8XM), EC 5.4.1.2
   H+ + Precorrin 8 -> Hydrogenobyrinate  (cytoplasm)
   Genes: Paeniclostridium_sordellii_R15892__.RAST.CDS.1941

17. alpha-ribazole 5-phosphate phosphatase (RZ5PP), EC 3.1.3.-
   N1-(5-Phospho-alpha-D-ribosyl)-5,6-dimethylbenzimidazole + H2O -> phosphate + N1-(alpha-D-ribosyl)-5,6-dimethylbenzimidazole  (cytoplasm)
   Genes: Paeniclostridium_sordellii_R15892__.RAST.CDS.1947

18. sirohydrochlorin cobaltochelatase, irreversible (SHCHCC2), EC 4.99.1.3
   Co2+ + sirohydrochlorin -> cobalt-precorrin 2 + H+  (cytoplasm)
   Genes: Paeniclostridium_sordellii_R15892__.RAST.CDS.1933

19. precorrin-2 C20-methyltransferase (CPC2MT), EC 2.1.1.130
   S-Adenosyl-L-methionine + cobalt-precorrin 2 -> S-Adenosyl-L-homocysteine + cobalt-precorrin 3 + H+  (cytoplasm)
   Genes: Paeniclostridium_sordellii_R15892__.RAST.CDS.1932

20. precorrin-3B C17-methyltransferase (CPC3MT), EC 2.1.1.131
   S-Adenosyl-L-methionine + cobalt-precorrin 3 -> S-Adenosyl-L-homocysteine + cobalt-precorrin 4  (cytoplasm)
   Genes: Paeniclostridium_sordellii_R15892__.RAST.CDS.1935

21. precorrin-4 C11-methyltransferase (CPC4MT), EC 2.1.1.133
   S-Adenosyl-L-methionine + cobalt-precorrin 4 -> S-Adenosyl-L-homocysteine + cobalt-precorrin 5 + H+  (cytoplasm)
   Genes: Paeniclostridium_sordellii_R15892__.RAST.CDS.1937

22. sirohydrochlorin ferrochelatase (SHCHF), EC 2.1.1.107, 1.3.1.76, 4.99.1.4
   Fe2+ + sirohydrochlorin -> 3 H+ + Siroheme  (cytoplasm)
   Genes: Paeniclostridium_sordellii_R15892__.RAST.CDS.1933

23. threonine-phosphate decarboxylase (THRPD), EC 4.1.1.81
   H+ + L-Threonine O-3-phosphate -> D-1-Aminopropan-2-ol O-phosphate + CO2  (cytoplasm)
   Genes: Paeniclostridium_sordellii_R15892__.RAST.CDS.1943